# Protein modification > S-nitrosylation > protein-S-nitrosothiol reductase (TRX5)

Organism: Trochodendron aralioides
Source: MapMan bin assignment (PLAZA 5.0)

Genes assigned to this bin (2):
- TAR633G0549
- TAR094G0005

Identifier: 18.7.2
Parent bin: Protein modification > S-nitrosylation
